Lipoprotein biosynthesis (diacylglyceryl transfer) in Thiothrix eikelboomii

Class: Protein modification. Proteins placed by automatic annotation (unreviewed entries).

Member: phosphatidylglycerol--prolipoprotein diacylglyceryl transferase (EC 2.5.1.145). Genes: lgt (SAMN02745130_01922, A0A1T4WNP2)
  L-cysteinyl-[prolipoprotein] + a 1,2-diacyl-sn-glycero-3-phospho-(1'-sn-glycerol) = an S-1,2-diacyl-sn-glyceryl-L-cysteinyl-[prolipoprotein] + sn-glycerol 1-phosphate + H(+) [RHEA:56712]
